A KEGG organism pathway
Organism: Limimaricola variabilis (Prokaryotes > Bacteria > Alphaproteobacteria > Limimaricola)
Derived from the reference map by orthology, which does not show that the pathway is active here.

## Reactions
2-Chloroethanol => Chloroacetaldehyde. 2-Chloroethanol + 2 Ferricytochrome c <=> Chloroacetaldehyde + 2 Ferrocytochrome c + 2 H+ (R05285, EC 1.1.2.8). Catalysed by alcohol dehydrogenase (cytochrome c): T8T21_02320.
Chloroacetaldehyde => Chloroacetic acid. Chloroacetaldehyde + NAD+ + H2O <=> Chloroacetic acid + NADH + H+ (R05286, EC 1.2.1.3). Catalysed by aldehyde dehydrogenase (NAD+): T8T21_12220, T8T21_14180, T8T21_02615.
Chloroacetic acid => Glycolate. Chloroacetic acid + H2O <=> Glycolate + Hydrochloric acid (R05287, EC 3.8.1.2). Catalysed by 2-haloacid dehalogenase: T8T21_15520.
trans-3-Chloro-2-propene-1-ol => trans-3-Chloroallyl aldehyde. trans-3-Chloro-2-propene-1-ol + NAD+ <=> trans-3-Chloroallyl aldehyde + NADH + H+ (R05233, EC 1.1.1.1). Catalysed by S-(hydroxymethyl)glutathione dehydrogenase / alcohol dehydrogenase: T8T21_11835.
trans-3-Chloroallyl aldehyde => trans-3-Chloroacrylic acid. trans-3-Chloroallyl aldehyde + H2O <=> trans-3-Chloroacrylic acid + 2 H+ (R05237, EC 1.2.1.3). Catalysed by aldehyde dehydrogenase (NAD+): T8T21_12220, T8T21_14180, T8T21_02615.
cis-3-Chloro-2-propene-1-ol => cis-3-Chloroallyl aldehyde. cis-3-Chloro-2-propene-1-ol + NAD+ <=> cis-3-Chloroallyl aldehyde + NADH + H+ (R05234, EC 1.1.1.1). Catalysed by S-(hydroxymethyl)glutathione dehydrogenase / alcohol dehydrogenase: T8T21_11835.
cis-3-Chloroallyl aldehyde => cis-3-Chloroacrylic acid. cis-3-Chloroallyl aldehyde + H2O <=> cis-3-Chloroacrylic acid + 2 H+ (R05238, EC 1.2.1.3). Catalysed by aldehyde dehydrogenase (NAD+): T8T21_12220, T8T21_14180, T8T21_02615.

This pathway is Chloroalkane and chloroalkene degradation - Limimaricola variabilis.
KEGG pathway lvr00625
Class: Metabolism > Xenobiotics biodegradation and metabolism
